MapMan bin: Protein biosynthesis > ribosome biogenesis > small ribosomal subunit (SSU) > SSU proteome > component RPS21
Species: Dioscorea dumetorum
Database: MapMan bin assignment (PLAZA 5.0)
Identifier: 17.1.3.1.23
Parent bin: Protein biosynthesis > ribosome biogenesis > small ribosomal subunit (SSU) > SSU proteome

Genes assigned to this bin (3):
- DDU043G0016
- DDU031G0016
- DDU256G0115
